A KEGG organism pathway
Organism: Halorubrum xinjiangense MBLA0028
Derived from the reference map by orthology, which does not show that the pathway is active here.
Only part of this genome's gene assignments is listed here.

Reactions
* L-Serine => Hydroxypyruvate. L-Serine + Glyoxylate <=> Hydroxypyruvate + Glycine (R00588, EC 2.6.1.45). Catalysed by alanine-glyoxylate transaminase / serine-glyoxylate transaminase / serine-pyruvate transaminase: ACOZ35_03110.
* Coenzyme M 7-mercaptoheptanoylthreonine-phosphate heterodisulfide => Coenzyme B + Coenzyme M. Coenzyme B + Coenzyme M + 2 Reduced ferredoxin + 2 CO2 + 2 H+ <=> Coenzyme M 7-mercaptoheptanoylthreonine-phosphate heterodisulfide + 2 Oxidized ferredoxin + 2 Formate (R11944, EC 1.8.98.6). Catalysed by formate dehydrogenase (coenzyme F420) alpha subunit: fdhF (ACOZ35_07310).
* (2S)-Lactyl-2-diphospho-5'-guanosine + 7,8-Didemethyl-8-hydroxy-5-deazariboflavin => Coenzyme F420-0. 7,8-Didemethyl-8-hydroxy-5-deazariboflavin + (2S)-Lactyl-2-diphospho-5'-guanosine <=> Coenzyme F420-0 + GMP (R09398, EC 2.7.8.28). Catalysed by LPPG:FO 2-phospho-L-lactate transferase: cofD (ACOZ35_09935).
* L-Tyrosine => Tyramine. L-Tyrosine <=> Tyramine + CO2 (R00736, EC 4.1.1.25). Catalysed by tyrosine decarboxylase / aspartate 1-decarboxylase: mfnA (ACOZ35_15840).
* O-Phospho-L-serine => L-Serine. O-Phospho-L-serine + H2O <=> L-Serine + Orthophosphate (R00582, EC 3.1.3.3). Catalysed by phosphoserine phosphatase: serB (ACOZ35_11555).
* Enolpyruvoyl-2-diphospho-5'-guanosine + 7,8-Didemethyl-8-hydroxy-5-deazariboflavin => Dehydro coenzyme F420-0. Enolpyruvoyl-2-diphospho-5'-guanosine + 7,8-Didemethyl-8-hydroxy-5-deazariboflavin <=> GMP + Dehydro coenzyme F420-0 (R12648, EC 2.7.8.28). Catalysed by LPPG:FO 2-phospho-L-lactate transferase: cofD.
* Formate => CO2. Formate + Coenzyme F420 <=> CO2 + Reduced coenzyme F420 (R10797, EC 1.17.98.3). Catalysed by formate dehydrogenase (coenzyme F420) alpha subunit: fdhF.

Name of this pathway: Methane metabolism - Halorubrum xinjiangense MBLA0028
KEGG pathway hxj00680
Class: Metabolism > Energy metabolism

Methane is metabolized principally by methanotrophs and methanogens in the global carbon cycle. Methanotrophs consume methane as the only source of carbon, while methanogens produce methane as a metabolic byproduct. Methylotrophs, which are microorganisms that can obtain energy for growth by oxidizing one-carbon compounds, such as methanol and methane, are situated between methanotrophs and methanogens. Methanogens can obtain energy for growth by converting a limited number of substrates to methane under anaerobic conditions. Three types of methanogenic pathways are known: CO2 to methane, methanol to methane, and acetate to methane. Methanogens use 2-mercaptoethanesulfonate (CoM; coenzyme M) as the terminal methyl carrier in methanogenesis and have four enzymes for CoM biosynthesis. Coenzyme B-Coenzyme M heterodisulfide reductase (Hdr), requiring for the final reaction steps of methanogenic pathway, is divided into two types: cytoplasmic HdrABC in most methanogens and membrane-bound HdrED in Methanosarcina species. In methanotrophs and methyltrophs methane is oxidized to form formaldehyde, which is at the diverging point for further oxidation to CO2 for energy source and assimilation for biosynthesis. There are three pathways that convert formaldehyde to C2 or C3 compounds: serine pathway, ribulose monophosphate pathway, and xylulose monophosphate pathway. The first two pathways are found in prokaryotes and the third is found in yeast. As a special case of methylotrophs, various amines can be used as carbon sources in trimethylamine metabolism.
